Glycogen metabolism in Pelodiscus sinensis

Class: Glycan biosynthesis. Proteins placed by automatic annotation (unreviewed entries).

Other members. Genes: ENSPSIG00000004468.1 (K7F9S1), ENSPSIG00000012180.1 (K7G0P8), ENSPSIG00000016335.1 (K7GE25)
